Molybdopterin biosynthesis in Diploscapter pachys

Class: Cofactor biosynthesis. Proteins placed by automatic annotation (unreviewed entries).

Member: molybdopterin synthase (EC 2.8.1.12). Genes: WR25_11904 (A0A2A2J9B0)
  2 [molybdopterin-synthase sulfur-carrier protein]-C-terminal-Gly-aminoethanethioate + cyclic pyranopterin phosphate + H2O = molybdopterin + 2 [molybdopterin-synthase sulfur-carrier protein]-C-terminal Gly-Gly + 2 H(+) [RHEA:26333]
Member: molybdopterin molybdotransferase (EC 2.10.1.1); molybdopterin adenylyltransferase (EC 2.7.7.75). Genes: WR25_03861 (A0A2A2JN72), WR25_21102 (A0A2A2KFM5)
  adenylyl-molybdopterin + molybdate = Mo-molybdopterin + AMP + H(+) [RHEA:35047]
  molybdopterin + ATP + H(+) = adenylyl-molybdopterin + diphosphate [RHEA:31331]
Member: cyclic pyranopterin monophosphate synthase (EC 4.6.1.17). Genes: WR25_04027 (A0A2A2KLW2)
  (8S)-3',8-cyclo-7,8-dihydroguanosine 5'-triphosphate = cyclic pyranopterin phosphate + diphosphate [RHEA:49580]
Member: cyclic pyranopterin monophosphate synthase (EC 4.6.1.17); GTP 3',8-cyclase (EC 4.1.99.22). Genes: WR25_09437 (A0A2A2K3Q1)
  (8S)-3',8-cyclo-7,8-dihydroguanosine 5'-triphosphate = cyclic pyranopterin phosphate + diphosphate [RHEA:49580]
  GTP + AH2 + S-adenosyl-L-methionine = (8S)-3',8-cyclo-7,8-dihydroguanosine 5'-triphosphate + 5'-deoxyadenosine + L-methionine + A + H(+) [RHEA:49576]
Other members. Genes: WR25_20488 (A0A2A2JRE3)
